Thiamine biosynthesis in Zunongwangia profunda SM-A87

Genome GCF_000023465.1 (Bacteroidota); 9 of 11 orthologous groups present.

- ThiC, 4-amino-2-methyl-5-hydroxymethylpyrimidine (HMP) synthase ThiC (COG0422; EC 4.1.99.17): ZPR_RS00675 (WP_013069653.1, 618 aa)
- ThiD, Hydroxymethylpyrimidine/phosphomethylpyrimidine kinase (COG0351; EC 2.7.1.49;EC 2.7.4.7): ZPR_RS09350 (WP_013071402.1, 277 aa)
- ThiS, Sulfur carrier protein ThiS (COG2104): ZPR_RS00670 (WP_013069652.1, 67 aa)
- ThiE, Thiamine monophosphate synthase (COG0352; EC 2.5.1.3): ZPR_RS00680 (WP_013069654.1, 198 aa), ZPR_RS00685 (WP_049771399.1, 224 aa), ZPR_RS09355 (WP_013071403.1, 215 aa)
- ThiG, Thiazole synthase ThiGH, ThiG subunit (COG2022; EC 2.8.1.10): ZPR_RS00690 (WP_041578456.1, 256 aa)
- ThiH, 2-iminoacetate synthase ThiH (COG1060; EC 4.1.99.19): ZPR_RS00695 (WP_013069657.1, 368 aa)
- ThiL, Thiamine monophosphate kinase (COG0611; EC 2.7.4.16): ZPR_RS01065 (WP_013069732.1, 350 aa)
- ThiM, Hydroxyethylthiazole kinase (COG2145; EC 2.7.1.50): ZPR_RS09360 (WP_013071404.1, 264 aa)
- ThiN, Thiamine pyrophosphokinase (COG1564; EC 2.7.6.2): ZPR_RS09500 (WP_013071430.1, 214 aa)
Not found in this genome: ThiI (COG0301), ThiR (COG1992)
